EMBL GEMs filamentous cyanobacterium ESFC 1: Amino acids and related molecules
Organism: filamentous cyanobacterium ESFC 1
4 reactions and 2 genes.
The model file names no subsystems; reactions are grouped by the subsystem or pathway that their identifiers have in BiGG, VMH, KEGG or MetaCyc, so a group may be only a fragment of its pathway.

1. Gamma glutamyltransferase, EC 3.4.19, 3.4.19.13
   Reduced glutathione + H2O <-> Cys-Gly + L-Glutamate  (extracellular space)
   Genes: WP_018396717.1

2. Histidinol phosphate transaminase, EC 2.6.1.9
   L-Glutamate + 3-(Imidazol-4-yl)-2-oxopropyl phosphate -> 2-Oxoglutarate + H+ + L-Histidinol phosphate  (cytosol)
   Genes: WP_026221920.1

3. O succinylhomoserine lyase  methanethiol, EC 4.2.99.9
   O-Succinyl-L-homoserine + Methanethiol -> H+ + L-Methionine + Succinate  (cytosol)

4. 2 keto 4 methylthiobutyrate transamination
   L-Aspartate + 2-keto-4-methylthiobutyrate -> L-Methionine + Oxaloacetate  (cytosol)